# RNA processing > pre-mRNA splicing > spliceosome-associated non-snRNP MOS4-associated complex (MAC) > associated components > component CRN/MAC10

Organism: Triticum aestivum
Source: MapMan bin assignment (PLAZA 5.0)

Genes assigned to this bin (5):
- LOC123147940 (crooked neck-like protein 1)
- LOC123155830 (crooked neck-like protein 1)
- LOC123163807 (crooked neck-like protein 1)
- TraesCS5B03G0720300
- TraesCS5D03G0651200

Identifier: 16.2.5.2.6
Parent bin: RNA processing > pre-mRNA splicing > spliceosome-associated non-snRNP MOS4-associated complex (MAC) > associated components
